L-lysine degradation via saccharopine pathway in Pneumocystis carinii B80

Class: Amino-acid degradation. Proteins placed by automatic annotation (unreviewed entries).

Other members. Genes: T552_02098 (A0A0W4ZH02)
